Organism: Streptomyces murinus. Proteins placed by automatic annotation (unreviewed entries).

Sub-pathway: ppGpp from GTP
Step 1 of 2: GTP diphosphokinase (EC 2.7.6.5). Genes: HDA42_001693 (A0A7W3RK05)
  GTP + ATP = guanosine 3'-diphosphate 5'-triphosphate + AMP [RHEA:22088]

Pathway: ppGpp biosynthesis (purine metabolism) in Streptomyces murinus.
